Acetyl-CoA biosynthesis in Vibrio caribbeanicus ATCC BAA-2122

Class: Metabolic intermediate biosynthesis. Proteins placed by automatic annotation (unreviewed entries).

Sub-pathway: acetyl-CoA from acetate
Step 1 of 2: acetate kinase (EC 2.7.2.1). Genes: ackA (VIBC2010_11884, E3BKS0)
  acetate + ATP = acetyl phosphate + ADP [RHEA:11352]
Step 2 of 2: phosphate acetyltransferase (EC 2.3.1.8). Genes: VIBC2010_11879 (E3BKR9)
  acetyl-CoA + phosphate = acetyl phosphate + CoA [RHEA:19521]
